# Cell cycle organisation > mitosis and meiosis > chromosome segregation > centromere assembly and maintenance

Organism: Micromonas commoda
Source: MapMan bin assignment (PLAZA 5.0)

Cell cycle organisation > mitosis and meiosis > chromosome segregation > centromere assembly and maintenance > chromosome passenger complex (CPC) (1):
MCO15G230

Cell cycle organisation > mitosis and meiosis > chromosome segregation > centromere assembly and maintenance > centromere maintenance factor (GIP) (1):
MCO02G029

Cell cycle organisation > mitosis and meiosis > chromosome segregation > centromere assembly and maintenance > histone H3 variant (CENH3) (1):
MCO01G016

Identifier: 13.3.2.2
Parent bin: Cell cycle organisation > mitosis and meiosis > chromosome segregation
Child terms with annotated genes: Cell cycle organisation > mitosis and meiosis > chromosome segregation > centromere assembly and maintenance > chromosome passenger complex (CPC) (1); Cell cycle organisation > mitosis and meiosis > chromosome segregation > centromere assembly and maintenance > centromere maintenance factor (GIP) (1); Cell cycle organisation > mitosis and meiosis > chromosome segregation > centromere assembly and maintenance > histone H3 variant (CENH3) (1)
